urea degradation II

Organism: Ostreococcus lucimarinus
Source: OlucimarinusCyc enzyme list, placed on PMN pathways by enzyme name (computationally predicted pathway/genome database)

Identifier: PWY-5704
Pathway class: Urea Degradation
Evidence in the reference record: computational

Summary (from the reference record of this pathway):
Many organisms possess enzymes for the transformation of urea into ammonia and CO2. and urea carboxylase, respectively. urease catalyzes the ATP independent cleavage of the amide bonds of urea, forming ammonia and CO2 in a single step. Ureases have been described in plants, fungi, and bacteria, and have been extensively characterized. This enzyme is nickel dependent, and a number of accessory proteins are necessary for formation of the active enzyme [PMID 12896998, 17205208]. The enzyme is particularly important for the human pathogen Helicobacter pylori, which uses ammonia production by urease for raising the pH in its microenvironment, as well as for controlling the pH homeostasis within the cell [PMID 17464061]. In that organism, urease accounts for 10–15% of the total protein content of the cell [PMID 9155571]. The other route of urea conversion, catalyzed by urea carboxylase, has been reported for yeast, algae [PMID 5679987, 4556303, 6753831] and some bacteria [PMID 15090492]. It is described in urea degradation I.

Steps:
1. 2 H+ + urea + H2O => 2 ammonium + CO2 (EC 3.5.1.5; UREASE-RXN)
   enzyme: urease, encoded by EUGENE.0200010408

Genes (1): EUGENE.0200010408
